Protoheme biosynthesis in Rhizobium giardinii

Class: Porphyrin-containing compound metabolism. Proteins placed by automatic annotation (unreviewed entries).

Sub-pathway: protoheme from protoporphyrin-IX
Step 1 of 1: protoporphyrin ferrochelatase (EC 4.98.1.1); coproporphyrin ferrochelatase (EC 4.99.1.9). Genes: hemH (GGD55_002046, A0A7W8X8A9)
  heme b + 2 H(+) = protoporphyrin IX + Fe(2+) [RHEA:22584]
  Fe-coproporphyrin III + 2 H(+) = coproporphyrin III + Fe(2+) [RHEA:49572]
